MapMan bin: Multi-process regulation > SnRK1-kinase regulatory system > SnRK1 protein kinase complex
Species: Glycine max
Database: MapMan bin assignment (MapMan store resource 533)
Identifier: 27.3.1
Parent bin: Multi-process regulation > SnRK1-kinase regulatory system
Child terms with annotated genes: Multi-process regulation > SnRK1-kinase regulatory system > SnRK1 protein kinase complex > catalytic subunit alpha (4); Multi-process regulation > SnRK1-kinase regulatory system > SnRK1 protein kinase complex > regulatory subunit beta (10); Multi-process regulation > SnRK1-kinase regulatory system > SnRK1 protein kinase complex > regulatory subunit gamma (7); Multi-process regulation > SnRK1-kinase regulatory system > SnRK1 protein kinase complex > regulatory subunit betagamma (8)

Multi-process regulation > SnRK1-kinase regulatory system > SnRK1 protein kinase complex > catalytic subunit alpha (4):
- LOC100779991 (SNF1-related protein kinase catalytic subunit alpha KIN10)
- LOC100796687 (SNF1-related protein kinase catalytic subunit alpha KIN10)
- SNRK1 (SNF-1-like serine/threonine protein kinase)
- SNRK1.1 (sucrose non-fermenting-1 related protein kinase)

Multi-process regulation > SnRK1-kinase regulatory system > SnRK1 protein kinase complex > regulatory subunit beta (10):
- LOC100804752 (SNF1-related protein kinase regulatory subunit beta-2)
- LOC100801399 (SNF1-related protein kinase regulatory subunit beta-2)
- LOC100793165 (SNF1-related protein kinase regulatory subunit beta-1)
- LOC100786269 (SNF1-related protein kinase regulatory subunit beta-2)
- LOC100805688 (SNF1-related protein kinase regulatory subunit beta-2)
- LOC100811585 (SNF1-related protein kinase regulatory subunit beta-2)
- LOC100777497 (SNF1-related protein kinase regulatory subunit beta-2)
- LOC102661902 (SNF1-related protein kinase regulatory subunit beta-3)
- LOC100789052 (SNF1-related protein kinase regulatory subunit beta-1)
- LOC100785077 (SNF1-related protein kinase regulatory subunit beta-3)

Multi-process regulation > SnRK1-kinase regulatory system > SnRK1 protein kinase complex > regulatory subunit gamma (7):
LOC100776754, LOC100819351, LOC100800376, LOC100779500, LOC100818156, LOC100812388, LOC100780629

Multi-process regulation > SnRK1-kinase regulatory system > SnRK1 protein kinase complex > regulatory subunit betagamma (8):
LOC100778117, LOC100781819, LOC100783251, LOC100785692, LOC100790062, LOC100810976, LOC100814655, LOC100815681
